Pyruvate metabolism - Celeribacter baekdonensis
KEGG pathway cbak00620
Organism: Celeribacter baekdonensis (Prokaryotes > Bacteria > Alphaproteobacteria > Celeribacter)
Genes are placed on KEGG's reference pathway by orthology. The organism may not use every step.
Class: Metabolism > Carbohydrate metabolism

Pyruvate oxidation, pyruvate => acetyl-CoA (module M00307, complete in this genome):
1) Pyruvate + Thiamin diphosphate => 2-(alpha-Hydroxyethyl)thiamine diphosphate. Pyruvate + Thiamin diphosphate <=> 2-(alpha-Hydroxyethyl)thiamine diphosphate + CO2 (R00014, EC 1.2.4.1). Catalysed by pyruvate dehydrogenase E1 component subunit alpha: pdhA (DA792_06455); pyruvate dehydrogenase E1 component subunit beta: DA792_06450.
2) 2-(alpha-Hydroxyethyl)thiamine diphosphate + Enzyme N6-(lipoyl)lysine <=> [Dihydrolipoyllysine-residue acetyltransferase] S-acetyldihydrolipoyllysine + Thiamin diphosphate (R03270, EC 1.2.4.1). Catalysed by pyruvate dehydrogenase E1 component subunit alpha: pdhA; pyruvate dehydrogenase E1 component subunit beta: DA792_06450.
3) [Dihydrolipoyllysine-residue acetyltransferase] S-acetyldihydrolipoyllysine <=> Acetyl-CoA + Enzyme N6-(dihydrolipoyl)lysine. Acetyl-CoA + Enzyme N6-(dihydrolipoyl)lysine <=> CoA + [Dihydrolipoyllysine-residue acetyltransferase] S-acetyldihydrolipoyllysine (R02569, EC 2.3.1.12). Catalysed by pyruvate dehydrogenase E2 component (dihydrolipoyllysine-residue acetyltransferase): DA792_06445.
  Alternative to steps 1-3: Pyruvate => Acetyl-CoA. Pyruvate + CoA + NAD+ <=> Acetyl-CoA + CO2 + NADH + H+ (R00209, EC 1.2.1.104). Catalysed by pyruvate dehydrogenase E1 component subunit alpha: pdhA; pyruvate dehydrogenase E1 component subunit beta: DA792_06450; dihydrolipoyl dehydrogenase: lpdA (DA792_05345), lpdA (DA792_14180); pyruvate dehydrogenase E2 component (dihydrolipoyllysine-residue acetyltransferase): DA792_06445. Alternatively: 2 Reduced ferredoxin + Acetyl-CoA + CO2 + 2 H+ <=> 2 Oxidized ferredoxin + Pyruvate + CoA (R01196, EC 1.2.7.1). Catalysed by pyruvate-ferredoxin/flavodoxin oxidoreductase: nifJ (DA792_10405). Alternatively: Pyruvate + CoA + Oxidized flavodoxin <=> Acetyl-CoA + CO2 + Reduced flavodoxin (R10866, EC 1.2.8.1). Catalysed by pyruvate-ferredoxin/flavodoxin oxidoreductase: nifJ.
4) Enzyme N6-(dihydrolipoyl)lysine <=> Enzyme N6-(lipoyl)lysine. Enzyme N6-(dihydrolipoyl)lysine + NAD+ <=> Enzyme N6-(lipoyl)lysine + NADH + H+ (R07618, EC 1.8.1.4). Catalysed by dihydrolipoyl dehydrogenase: lpdA.

CAM (Crassulacean acid metabolism), light (module M00169, complete in this genome):
1) (S)-Malate <=> Pyruvate + CO2. (S)-Malate + NADP+ <=> Pyruvate + CO2 + NADPH + H+ (R00216, EC 1.1.1.40). Catalysed by malate dehydrogenase (oxaloacetate-decarboxylating)(NADP+): DA792_12915, DA792_16665.
2) Pyruvate <=> Phosphoenolpyruvate. ATP + Pyruvate + Orthophosphate <=> AMP + Phosphoenolpyruvate + Diphosphate (R00206, EC 2.7.9.1). Catalysed by pyruvate, orthophosphate dikinase: DA792_11695.

Further reactions:
  Acetyl phosphate <=> Acetate. ATP + Acetate <=> ADP + Acetyl phosphate (R00315, EC 2.7.2.1). Catalysed by acetate kinase: DA792_19110.
  Oxaloacetate <=> (S)-Malate. (S)-Malate + NAD+ <=> Oxaloacetate + NADH + H+ (R00342, EC 1.1.1.37). Catalysed by malate dehydrogenase: mdh (DA792_14130).
  Phosphoenolpyruvate => Pyruvate. ATP + Pyruvate <=> ADP + Phosphoenolpyruvate (R00200, EC 2.7.1.40). Catalysed by pyruvate kinase: DA792_09345, pyk (DA792_18795).
  Acetate <=> Acetyl adenylate. ATP + Acetate <=> Diphosphate + Acetyl adenylate (R00316, EC 6.2.1.1). Catalysed by acetyl-CoA synthetase: DA792_00735, acs (DA792_10245).
  Acetyl adenylate <=> Acetyl-CoA. Acetyl adenylate + CoA <=> AMP + Acetyl-CoA (R00236, EC 6.2.1.1). Catalysed by acetyl-CoA synthetase: DA792_00735, acs.
  Acetyl-CoA => Acetoacetyl-CoA. 2 Acetyl-CoA <=> CoA + Acetoacetyl-CoA (R00238, EC 2.3.1.9). Catalysed by acetyl-CoA C-acetyltransferase: DA792_01120, DA792_12860, DA792_15810, DA792_18280, DA792_18680, DA792_21120.
  Acetyl-CoA => (S)-Malate. (S)-Malate + CoA <=> Acetyl-CoA + H2O + Glyoxylate (R00472, EC 2.3.3.9). Catalysed by malate synthase: DA792_11610.
  Pyruvate => Oxaloacetate. ATP + Pyruvate + HCO3- <=> ADP + Orthophosphate + Oxaloacetate (R00344, EC 6.4.1.1). Catalysed by pyruvate carboxylase: DA792_11010.
  Acetate <=> Acetyl-CoA. Succinyl-CoA + Acetate <=> Acetyl-CoA + Succinate (R10343, EC 2.8.3.18). Catalysed by succinyl-CoA:acetate CoA-transferase: DA792_03300, DA792_21145.
  Acetyl-CoA => Malonyl-CoA. ATP + Acetyl-CoA + HCO3- <=> ADP + Orthophosphate + Malonyl-CoA (R00742, EC 6.4.1.2). Catalysed by acetyl-CoA carboxylase, biotin carboxylase subunit: accC (DA792_10320), DA792_20055; acetyl-CoA carboxylase carboxyl transferase subunit alpha: DA792_18745; acetyl-CoA carboxylase carboxyl transferase subunit beta: DA792_15565; acetyl-CoA carboxylase biotin carboxyl carrier protein: accB (DA792_10315).
  Acetyl-CoA => alpha-Isopropylmalate. alpha-Isopropylmalate + CoA <=> Acetyl-CoA + 3-Methyl-2-oxobutanoic acid + H2O (R01213, EC 2.3.3.13). Catalysed by 2-isopropylmalate synthase: DA792_07275, DA792_13470.
  Oxaloacetate <=> Phosphoenolpyruvate. ATP + Oxaloacetate <=> ADP + Phosphoenolpyruvate + CO2 (R00341, EC 4.1.1.49). Catalysed by phosphoenolpyruvate carboxykinase (ATP): DA792_15105.
  Phosphoenolpyruvate => Pyruvate. Nucleoside triphosphate + Pyruvate <=> NDP + Phosphoenolpyruvate (R02320, EC 2.7.1.40). Catalysed by pyruvate kinase: DA792_09345, pyk.
  (S)-Malate <=> Fumarate. (S)-Malate <=> Fumarate + H2O (R01082, EC 4.2.1.2). Catalysed by fumarate hydratase, class II: fumC (DA792_07310).
  (S)-Lactate => Pyruvate. (S)-Lactate + 2 Ferricytochrome c <=> Pyruvate + 2 Ferrocytochrome c + 2 H+ (R00196, EC 1.1.2.3). Catalysed by L-lactate dehydrogenase (cytochrome): DA792_03550.
  (S)-Lactate <=> Pyruvate. (S)-Lactate + NAD+ <=> Pyruvate + NADH + H+ (R00703, EC 1.1.1.27). Catalysed by L-lactate dehydrogenase: DA792_10905.
  Acetaldehyde <=> Acetate. Acetaldehyde + NAD+ + H2O <=> Acetate + NADH + H+ (R00710, EC 1.2.1.3). Catalysed by aldehyde dehydrogenase (NAD+): DA792_07775, DA792_20545.
  Acetaldehyde <=> Acetate. Acetaldehyde + NADP+ + H2O <=> Acetate + NADPH + H+ (R00711, EC 1.2.1.-). Catalysed by aldehyde dehydrogenase: DA792_18865.
  Ethanol <=> Acetaldehyde. Ethanol + NAD+ <=> Acetaldehyde + NADH + H+ (R00754, EC 1.1.1.1). Catalysed by S-(hydroxymethyl)glutathione dehydrogenase / alcohol dehydrogenase: DA792_04940.
  (R)-S-Lactoylglutathione => (R)-Lactate. (R)-S-Lactoylglutathione + H2O <=> Glutathione + (R)-Lactate (R01736, EC 3.1.2.6). Catalysed by hydroxyacylglutathione hydrolase: gloB (DA792_13285).
  (R)-Lactaldehyde <=> Methylglyoxal. (R)-Lactaldehyde + NAD+ <=> Methylglyoxal + NADH + H+ (R02527, EC 1.1.1.79). Catalysed by glyoxylate/hydroxypyruvate reductase: DA792_13505.
  (R)-S-Lactoylglutathione <=> Methylglyoxal. (R)-S-Lactoylglutathione <=> Glutathione + Methylglyoxal (R02530, EC 4.4.1.5). Catalysed by lactoylglutathione lyase: DA792_01220, DA792_05390, DA792_12060.
  Ethanol <=> Acetaldehyde. Ethanol + 2 Ferricytochrome c <=> 2 Ferrocytochrome c + Acetaldehyde + 2 H+ (R05198, EC 1.1.2.8). Catalysed by alcohol dehydrogenase (cytochrome c): DA792_04575.

Compounds on the reference map, across all species:
Pyruvate; Acetyl-CoA; Acetate; Oxaloacetate; Succinate; Formate; Thiamin diphosphate; Phosphoenolpyruvate; Malonyl-CoA; Acetaldehyde; Fumarate; (S)-Malate; (S)-Lactate; Acetyl phosphate; (R)-Lactate; Acetoacetyl-CoA; (S)-Lactaldehyde; Ethanol; Methylglyoxal; (R)-Lactaldehyde; (R)-2-Hydroxybutane-1,2,4-tricarboxylate; (R)-2-Ethylmalate; alpha-Isopropylmalate; Acetylenedicarboxylate; (R)-S-Lactoylglutathione; 2-Hydroxyethylenedicarboxylate; 2-(alpha-Hydroxyethyl)thiamine diphosphate; Acetyl adenylate; 2-Propylmalate; Enzyme N6-(lipoyl)lysine; Enzyme N6-(dihydrolipoyl)lysine; [Dihydrolipoyllysine-residue acetyltransferase] S-acetyldihydrolipoyllysine

Modules complete in this genome:
  Pyruvate oxidation, pyruvate => acetyl-CoA (M00307)
  CAM (Crassulacean acid metabolism), light (M00169)

Related pathways:
  Glycolysis / Gluconeogenesis; Citrate cycle (TCA cycle); Fatty acid biosynthesis; Alanine, aspartate and glutamate metabolism; Glycine, serine and threonine metabolism; Valine, leucine and isoleucine biosynthesis; Lysine biosynthesis; Glyoxylate and dicarboxylate metabolism; Propanoate metabolism; Butanoate metabolism; Nicotinate and nicotinamide metabolism
